Selenocysteinyl-tRNA(Sec) biosynthesis in Amphiplicatus metriothermophilus

Class: Aminoacyl-tRNA biosynthesis. Proteins placed by automatic annotation (unreviewed entries).

Sub-pathway: L-seryl-tRNA(Sec) from L-serine and tRNA(Sec)
Step 1 of 1: serine--tRNA ligase (EC 6.1.1.11). Genes: serS (SAMN06297382_1958, A0A239PU67)
  tRNA(Ser) + L-serine + ATP = L-seryl-tRNA(Ser) + AMP + diphosphate + H(+) [RHEA:12292]
  tRNA(Sec) + L-serine + ATP = L-seryl-tRNA(Sec) + AMP + diphosphate + H(+) [RHEA:42580]
